EMBL GEMs Shimazuella kribbensis DSM 45090: Glycine and Serine Metabolism
Organism: Shimazuella kribbensis DSM 45090
8 reactions and 8 genes.
The model file names no subsystems; reactions are grouped by the subsystem or pathway that their identifiers have in BiGG, VMH, KEGG or MetaCyc, so a group may be only a fragment of its pathway.

- L-Alanine + Glyoxylate <=> Glycine + Pyruvate in the cytosol. Alanine glyoxylate aminotransferase  irreversible (EC 2.6.1.44), encoded by WP_037463627.1.
- L-Serine + 5,6,7,8-Tetrahydrofolate <=> Glycine + H2O + 5,10-Methylenetetrahydrofolate in the cytosol. Glycine hydroxymethyltransferase, reversible (EC 2.1.2.1), encoded by WP_028776570.1.
- Acetyl-CoA + Glycine <=> L-2-Amino-3-oxobutanoate + CoA in the cytosol. Glycine C-acetyltransferase (EC 2.3.1.37), no gene assigned.
- NADP+ + D-Serine <=> 2-Aminomalonate semialdehyde + H+ + NADPH in the cytosol. D-serine dehydrogenase, encoded by WP_037463625.1.
- NADP+ + L-Serine <=> 2-Aminomalonate semialdehyde + H+ + NADPH in the cytosol. L-serine dehydrogenase (EC 1.1.1.276), encoded by WP_028776066.1 or WP_037463625.1.
- 3-Phospho-D-glycerate + NAD+ => 3-Phosphohydroxypyruvate + H+ + NADH in the cytosol. Phosphoglycerate dehydrogenase (EC 1.1.1.95), encoded by WP_028775736.1.
- 3-Phosphohydroxypyruvate + L-Glutamate => 2-Oxoglutarate + O-Phospho-L-serine in the cytosol. Phosphoserine transaminase (EC 2.6.1.52), no gene assigned.
- L-Serine => Ammonium + Pyruvate in the cytosol. L-serine deaminase (EC 4.3.1.19), encoded by WP_028778308.1 or (WP_028778346.1 and WP_028778347.1).